EMBL GEMs Alloactinosynnema iranicum IBRC M 10403: Cell Envelope Biosynthesis
Organism: Alloactinosynnema iranicum IBRC M 10403
100 reactions and 46 genes.
The model file names no subsystems; reactions are grouped by the subsystem or pathway that their identifiers have in BiGG, VMH, KEGG or MetaCyc, so a group may be only a fragment of its pathway.

- Acetoacetyl-ACP + H+ + NADPH ⇌ (3R)-3-Hydroxyacyl-[acyl-carrier protein] + NADP+ in the cytosol. 3-oxoacyl-[acyl-carrier-protein] reductase (n-C4:0) (EC 1.1.1.100), encoded by WP_091447114.1 or WP_091451045.1 or WP_091451448.1 or WP_091451569.1.
- (3R)-3-Hydroxyacyl-[acyl-carrier protein] → But-2-enoyl-[acyl-carrier protein] + H2O in the cytosol. 3-hydroxyacyl-[acyl-carrier-protein] dehydratase (n-C4:0) (EC 4.2.1.58), no gene assigned.
- But-2-enoyl-[acyl-carrier protein] + H+ + NADH → Butyryl-ACP (n-C4:0ACP) + NAD+ in the cytosol. Enoyl-[acyl-carrier-protein] reductase (NADH) (n-C4:0) (EC 2.3.1.-), encoded by WP_091448898.1.
- Butyryl-ACP (n-C4:0ACP) + H+ + Malonyl-[acyl-carrier protein] → 3-Oxohexanoyl-[acyl-carrier protein] + Acyl carrier protein + CO2 in the cytosol. 3-oxoacyl-[acyl-carrier-protein] synthase (n-C6:0) (EC 2.3.1.86), encoded by WP_091451195.1 or WP_091451474.1 or WP_091451920.1.
- 3-Oxohexanoyl-[acyl-carrier protein] + H+ + NADPH ⇌ (R)-3-Hydroxyhexanoyl-[acyl-carrier protein] + NADP+ in the cytosol. 3-oxoacyl-[acyl-carrier-protein] reductase (n-C6:0) (EC 2.3.1.86), encoded by WP_091447114.1 or WP_091451045.1 or WP_091451448.1 or WP_091451569.1.
- (R)-3-Hydroxyhexanoyl-[acyl-carrier protein] → H2O + Trans-Hex-2-enoyl-[acyl-carrier protein] in the cytosol. 3-hydroxyacyl-[acyl-carrier-protein] dehydratase (n-C6:0) (EC 4.2.1.59), no gene assigned.
- H+ + NADH + Trans-Hex-2-enoyl-[acyl-carrier protein] → Hexanoyl-ACP (n-C6:0ACP) + NAD+ in the cytosol. Enoyl-[acyl-carrier-protein] reductase (NADH) (n-C6:0) (EC 2.3.1.-), encoded by WP_091448898.1.
- H+ + Hexanoyl-ACP (n-C6:0ACP) + Malonyl-[acyl-carrier protein] → 3-Oxooctanoyl-[acyl-carrier protein] + Acyl carrier protein + CO2 in the cytosol. 3-oxoacyl-[acyl-carrier-protein] synthase (n-C8:0) (EC 2.3.1.86), encoded by WP_091451195.1 or WP_091451474.1 or WP_091451920.1.
- 3-Oxooctanoyl-[acyl-carrier protein] + H+ + NADPH ⇌ (R)-3-Hydroxyoctanoyl-[acyl-carrier protein] + NADP+ in the cytosol. 3-oxoacyl-[acyl-carrier-protein] reductase (n-C8:0) (EC 2.3.1.86), encoded by WP_091447114.1 or WP_091451045.1 or WP_091451448.1 or WP_091451569.1.
- Acyl carrier protein + ATP + Tetradecanoate (n-C14:0) → AMP + Myristoyl-ACP (n-C14:0ACP) + Diphosphate in the cytosol. Acyl-[acyl-carrier-protein] synthetase (n-C14:0) (EC 6.2.1.20), encoded by WP_091449311.1.
- H+ + Malonyl-[acyl-carrier protein] + Myristoyl-ACP (n-C14:0ACP) → 3-Oxohexadecanoyl-[acyl-carrier protein] + Acyl carrier protein + CO2 in the cytosol. 3-oxoacyl-[acyl-carrier-protein] synthase (n-C16:0) (EC 2.3.1.86), encoded by WP_091451195.1 or WP_091451474.1 or WP_091451920.1.
- 3-Oxohexadecanoyl-[acyl-carrier protein] + H+ + NADPH ⇌ R-3-hydroxypalmitoyl-[acyl-carrier protein] + NADP+ in the cytosol. 3-oxoacyl-[acyl-carrier-protein] reductase (n-C16:0) (EC 2.3.1.86), encoded by WP_091447114.1 or WP_091451045.1 or WP_091451448.1 or WP_091451569.1.
- R-3-hydroxypalmitoyl-[acyl-carrier protein] → H2O + Trans-Hexadec-2-enoyl-[acyl-carrier protein] in the cytosol. 3-hydroxyacyl-[acyl-carrier-protein] dehydratase (n-C16:0) (EC 4.2.1.59), no gene assigned.
- H+ + NADH + Trans-Hexadec-2-enoyl-[acyl-carrier protein] → NAD+ + Palmitoyl-ACP (n-C16:0ACP) in the cytosol. Enoyl-[acyl-carrier-protein] reductase (NADH) (n-C16:0) (EC 1.3.1.9), encoded by WP_091448898.1.
- H+ + Malonyl-[acyl-carrier protein] + Palmitoyl-ACP (n-C16:0ACP) → 3-Oxooctadecanoyl-[acyl-carrier protein] + Acyl carrier protein + CO2 in the cytosol. 3-oxoacyl-[acyl-carrier-protein] synthase (n-C18:0) (EC 2.3.1.41), encoded by WP_091451195.1 or WP_091451474.1 or WP_091451920.1.
- 3-Oxooctadecanoyl-[acyl-carrier protein] + H+ + NADPH ⇌ (R)-3-Hydroxyoctadecanoyl-[acyl-carrier protein] + NADP+ in the cytosol. 3-oxoacyl-[acyl-carrier-protein] reductase (n-C18:0) (EC 1.1.1.100), encoded by WP_091447114.1 or WP_091451045.1 or WP_091451448.1 or WP_091451569.1.
- (R)-3-Hydroxyoctadecanoyl-[acyl-carrier protein] → H2O + Trans-octadec-2-enoyl-[acyl-carrier protein] in the cytosol. 3-hydroxyacyl-[acyl-carrier-protein] dehydratase (n-C18:0) (EC 4.2.1.61), no gene assigned.
- H+ + NADH + Trans-octadec-2-enoyl-[acyl-carrier protein] → NAD+ + Octadecanoyl-ACP (n-C18:0ACP) in the cytosol. Enoyl-[acyl-carrier-protein] reductase (NADH) (n-C18:0) (EC 1.3.1.9), encoded by WP_091448898.1.
- Acyl carrier protein + ATP + Tetradecenoate (n-C14:1) → AMP + Diphosphate + Cis-tetradec-7-enoyl-[acyl-carrier protein] (n-C14:1) in the cytosol. Acyl-[acyl-carrier-protein] synthetase  (n-C14:1) (EC 6.2.1.20), encoded by WP_091449311.1.
- H+ + Malonyl-[acyl-carrier protein] + Cis-tetradec-7-enoyl-[acyl-carrier protein] (n-C14:1) → 3-oxo-cis-palm-9-eoyl-[acyl-carrier protein] + Acyl carrier protein + CO2 in the cytosol. 3-oxoacyl-[acyl-carrier-protein] synthase (n-C16:1) (EC 2.3.1.41), encoded by WP_091451474.1 or WP_091451920.1.
- 3-oxo-cis-palm-9-eoyl-[acyl-carrier protein] + H+ + NADPH → (R)-3-hydroxy-cis-palm-9-eoyl-[acyl-carrier protein] + NADP+ in the cytosol. 3-oxoacyl-[acyl-carrier-protein] reductase (n-C16:1) (EC 1.1.1.100), encoded by WP_091447114.1 or WP_091451045.1 or WP_091451448.1 or WP_091451569.1.
- (R)-3-hydroxy-cis-palm-9-eoyl-[acyl-carrier protein] → H2O + Trans-3-cis-9-palmitoleoyl-[acyl-carrier protein] in the cytosol. 3-hydroxyacyl-[acyl-carrier-protein] dehydratase (n-C16:1) (EC 4.2.1.61), no gene assigned.
- H+ + NADH + Trans-3-cis-9-palmitoleoyl-[acyl-carrier protein] → Cis-hexadec-9-enoyl-[acyl-carrier protein] (n-C16:1) + NAD+ in the cytosol. Enoyl-[acyl-carrier-protein] reductase (NADH) (n-C16:1) (EC 1.3.1.9), encoded by WP_091448898.1.
- H+ + Cis-hexadec-9-enoyl-[acyl-carrier protein] (n-C16:1) + Malonyl-[acyl-carrier protein] → 3-oxo-cis-vacc-11-enoyl-[acyl-carrier protein] + Acyl carrier protein + CO2 in the cytosol. 3-oxoacyl-[acyl-carrier-protein] synthase (n-C18:1) (EC 2.3.1.179), encoded by WP_091451195.1 or WP_091451474.1 or WP_091451920.1.
- 3-oxo-cis-vacc-11-enoyl-[acyl-carrier protein] + H+ + NADPH → (R)-3-hydroxy-cis-vacc-11-enoyl-[acyl-carrier protein] + NADP+ in the cytosol. 3-oxoacyl-[acyl-carrier-protein] reductase (n-C18:1) (EC 1.1.1.100), encoded by WP_091447114.1 or WP_091451045.1 or WP_091451448.1 or WP_091451569.1.
- (R)-3-hydroxy-cis-vacc-11-enoyl-[acyl-carrier protein] → H2O + Trans-3-cis-11-vacceoyl-[acyl-carrier protein] in the cytosol. 3-hydroxyacyl-[acyl-carrier-protein] dehydratase (n-C18:1) (EC 4.2.1.61), no gene assigned.
- H+ + NADH + Trans-3-cis-11-vacceoyl-[acyl-carrier protein] → NAD+ + Cis-octadec-11-enoyl-[acyl-carrier protein] (n-C18:1) in the cytosol. Enoyl-[acyl-carrier-protein] reductase (NADH) (n-C18:1) (EC 1.3.1.9), encoded by WP_091448898.1.
- Acyl carrier protein + ATP + Hexadecanoate (n-C16:0) → AMP + Palmitoyl-ACP (n-C16:0ACP) + Diphosphate in the cytosol. Acyl-[acyl-carrier-protein] synthetase  (n-C16:0) (EC 6.2.1.20), encoded by WP_091449311.1.
- Acyl carrier protein + ATP + Hexadecenoate (n-C16:1) → AMP + Cis-hexadec-9-enoyl-[acyl-carrier protein] (n-C16:1) + Diphosphate in the cytosol. Acyl-[acyl-carrier-protein] synthetase  (n-C16:1), encoded by WP_091449311.1.
- Acyl carrier protein + ATP + Octadecenoate (n-C18:1) → AMP + Cis-octadec-11-enoyl-[acyl-carrier protein] (n-C18:1) + Diphosphate in the cytosol. Acyl-[acyl-carrier-protein] synthetase  (n-C18:1), encoded by WP_091449311.1.
- Acyl carrier protein + ATP + Octadecanoate (n-C18:0) → AMP + Octadecanoyl-ACP (n-C18:0ACP) + Diphosphate in the cytosol. Acyl-[acyl-carrier-protein] synthetase  (n-C18:0) (EC 6.2.1.20), encoded by WP_091449311.1.
- Acyl carrier protein + ATP + Dodecanoate (n-C12:0) → AMP + Dodecanoyl-ACP (n-C12:0ACP) + Diphosphate in the cytosol. Acyl-[acyl-carrier-protein] synthetase  (n-C12:0) (EC 6.2.1.), encoded by WP_091449311.1.
- Dodecanoyl-ACP (n-C12:0ACP) + H+ + Malonyl-[acyl-carrier protein] → 3-Oxotetradecanoyl-[acyl-carrier protein] + Acyl carrier protein + CO2 in the cytosol. 3-oxoacyl-[acyl-carrier-protein] synthase (n-C14:0) (EC 2.3.1.86), encoded by WP_091451195.1 or WP_091451474.1 or WP_091451920.1.
- 3-Oxotetradecanoyl-[acyl-carrier protein] + H+ + NADPH ⇌ (R)-3-Hydroxytetradecanoyl-[acyl-carrier protein] + NADP+ in the cytosol. 3-oxoacyl-[acyl-carrier-protein] reductase (n-C14:0) (EC 2.3.1.86), encoded by WP_091447114.1 or WP_091451045.1 or WP_091451448.1 or WP_091451569.1.
- Acyl carrier protein + ATP + Decanoate (n-C10:0) → AMP + Decanoyl-ACP (n-C10:0ACP) + Diphosphate in the cytosol. Acyl-[acyl-carrier-protein] synthetase  (n-C10:0) (EC 6.2.1.20), encoded by WP_091449311.1.
- Decanoyl-ACP (n-C10:0ACP) + H+ + Malonyl-[acyl-carrier protein] → 3-Oxododecanoyl-[acyl-carrier protein] + Acyl carrier protein + CO2 in the cytosol. 3-oxoacyl-[acyl-carrier-protein] synthase (n-C12:0) (EC 2.3.1.86), encoded by WP_091451195.1 or WP_091451474.1 or WP_091451920.1.
- 3-Oxododecanoyl-[acyl-carrier protein] + H+ + NADPH ⇌ (R)-3-Hydroxydodecanoyl-[acyl-carrier protein] + NADP+ in the cytosol. 3-oxoacyl-[acyl-carrier-protein] reductase (n-C12:0) (EC 2.3.1.86), encoded by WP_091447114.1 or WP_091451045.1 or WP_091451448.1 or WP_091451569.1.
- Acyl carrier protein + ATP + Octanoate (n-C8:0) → AMP + Octanoyl-ACP (n-C8:0ACP) + Diphosphate in the cytosol. Acyl-[acyl-carrier-protein] synthetase  (n-C8:0) (EC 6.2.1.), encoded by WP_091449311.1.
- H+ + Malonyl-[acyl-carrier protein] + Octanoyl-ACP (n-C8:0ACP) → 3-Oxodecanoyl-[acyl-carrier protein] + Acyl carrier protein + CO2 in the cytosol. 3-oxoacyl-[acyl-carrier-protein] synthase (n-C10:0) (EC 2.3.1.86), encoded by WP_091451195.1 or WP_091451474.1 or WP_091451920.1.
- 3-Oxodecanoyl-[acyl-carrier protein] + H+ + NADPH ⇌ (R)-3-Hydroxydecanoyl-[acyl-carrier protein] + NADP+ in the cytosol. 3-oxoacyl-[acyl-carrier-protein] reductase (n-C10:0) (EC 2.3.1.86), encoded by WP_091447114.1 or WP_091451045.1 or WP_091451448.1 or WP_091451569.1.
- (R)-3-Hydroxydecanoyl-[acyl-carrier protein] → H2O + Trans-Dec-2-enoyl-[acyl-carrier protein] in the cytosol. 3-hydroxyacyl-[acyl-carrier-protein] dehydratase (n-C10:0) (EC 4.2.1.59), no gene assigned.
- H+ + NADH + Trans-Dec-2-enoyl-[acyl-carrier protein] → Decanoyl-ACP (n-C10:0ACP) + NAD+ in the cytosol. Enoyl-[acyl-carrier-protein] reductase (NADH) (n-C10:0) (EC 2.3.1.-), encoded by WP_091448898.1.
- Trans-Dec-2-enoyl-[acyl-carrier protein] ⇌ Cis-dec-3-enoyl-[acyl-carrier protein] (n-C10:1) in the cytosol. Trans-2-decenoyl-ACP isomerase, no gene assigned.
- Cis-dec-3-enoyl-[acyl-carrier protein] (n-C10:1) + H+ + Malonyl-[acyl-carrier protein] → 3-oxo-cis-dodec-5-enoyl-[acyl-carrier protein] + Acyl carrier protein + CO2 in the cytosol. 3-oxoacyl-[acyl-carrier-protein] synthase (n-C12:1) (EC 2.3.1.41), encoded by WP_091451474.1 or WP_091451920.1.
- 3-oxo-cis-dodec-5-enoyl-[acyl-carrier protein] + H+ + NADPH → (R)-3-hydroxy-cis-dodec-5-enoyl-[acyl-carrier protein] + NADP+ in the cytosol. 3-oxoacyl-[acyl-carrier-protein] reductase (n-C12:1) (EC 1.1.1.100), encoded by WP_091447114.1 or WP_091451045.1 or WP_091451448.1 or WP_091451569.1.
- (R)-3-hydroxy-cis-dodec-5-enoyl-[acyl-carrier protein] → H2O + Trans-3-cis-5-dodecenoyl-[acyl-carrier protein] in the cytosol. 3-hydroxyacyl-[acyl-carrier-protein] dehydratase (n-C12:1) (EC 4.2.1.61), no gene assigned.
- H+ + NADH + Trans-3-cis-5-dodecenoyl-[acyl-carrier protein] → Cis-dodec-5-enoyl-[acyl-carrier protein] (n-C12:1) + NAD+ in the cytosol. Enoyl-[acyl-carrier-protein] reductase (NADH) (n-C12:1) (EC 1.3.1.9), encoded by WP_091448898.1.
- Cis-dodec-5-enoyl-[acyl-carrier protein] (n-C12:1) + H+ + Malonyl-[acyl-carrier protein] → 3-oxo-cis-myristol-7-eoyl-[acyl-carrier protein] + Acyl carrier protein + CO2 in the cytosol. 3-oxoacyl-[acyl-carrier-protein] synthase (n-C14:1) (EC 2.3.1.41), encoded by WP_091451474.1 or WP_091451920.1.
- 3-oxo-cis-myristol-7-eoyl-[acyl-carrier protein] + H+ + NADPH → (R)-3-hydroxy-cis-myristol-7-eoyl-[acyl-carrier protein] + NADP+ in the cytosol. 3-oxoacyl-[acyl-carrier-protein] reductase (n-C14:1) (EC 1.1.1.100), encoded by WP_091447114.1 or WP_091451045.1 or WP_091451448.1 or WP_091451569.1.
- (R)-3-hydroxy-cis-myristol-7-eoyl-[acyl-carrier protein] → H2O + Trans-3-cis-7-myristoleoyl-[acyl-carrier protein] in the cytosol. 3-hydroxyacyl-[acyl-carrier-protein] dehydratase (n-C14:1) (EC 4.2.1.61), no gene assigned.
- H+ + NADH + Trans-3-cis-7-myristoleoyl-[acyl-carrier protein] → NAD+ + Cis-tetradec-7-enoyl-[acyl-carrier protein] (n-C14:1) in the cytosol. Enoyl-[acyl-carrier-protein] reductase (NADH) (n-C14:1) (EC 1.3.1.9), encoded by WP_091448898.1.
- 2 D-Alanine + ATP ⇌ ADP + D-Alanyl-D-alanine + H+ + Phosphate in the cytosol. D-alanine-D-alanine ligase (reversible) (EC 6.3.2.4), encoded by WP_091449494.1 or WP_091449970.1 or WP_091457909.1.
- D-Alanyl-D-alanine + ATP + UDP-N-acetylmuramoyl-L-alanyl-D-gamma-glutamyl-meso-2,6-diaminopimelate → ADP + H+ + Phosphate + UDP-N-acetylmuramoyl-L-alanyl-D-glutamyl-meso-2,6-diaminopimeloyl-D-alanyl-D-alanine in the cytosol. UDP-N-acetylmuramoyl-L-alanyl-D-glutamyl-meso-2,6-diaminopimeloyl-D-alanyl-D-alanine synthetase (EC 6.3.2.10), encoded by WP_091448296.1.
- Undecaprenyl phosphate + UDP-N-acetylmuramoyl-L-alanyl-D-glutamyl-meso-2,6-diaminopimeloyl-D-alanyl-D-alanine → Undecaprenyl-diphospho-N-acetylmuramoyl-L-alanyl-D-glutamyl-meso-2,6-diaminopimeloyl-D-alanyl-D-alanine + UMP in the cytosol. Phospho-N-acetylmuramoyl-pentapeptide-transferase (meso-2,6-diaminopimelate) (EC 2.7.8.13), encoded by WP_091448294.1.
- UDP-N-acetyl-D-glucosamine + Undecaprenyl-diphospho-N-acetylmuramoyl-L-alanyl-D-glutamyl-meso-2,6-diaminopimeloyl-D-alanyl-D-alanine → H+ + Undecaprenyl-diphospho-N-acetylmuramoyl-(N-acetylglucosamine)-L-ala-D-glu-meso-2,6-diaminopimeloyl-D-ala-D-ala + UDP in the cytosol. UDP-N-acetylglucosamine-N-acetylmuramyl-(pentapeptide)pyrophosphoryl-undecaprenol N-acetylglucosamine transferase (EC 2.4.1.227), encoded by WP_091448291.1.
- Undecaprenyl-diphospho-N-acetylmuramoyl-(N-acetylglucosamine)-L-ala-D-glu-meso-2,6-diaminopimeloyl-D-ala-D-ala [cytosol] ⇌ Undecaprenyl-diphospho-N-acetylmuramoyl-(N-acetylglucosamine)-L-ala-D-glu-meso-2,6-diaminopimeloyl-D-ala-D-ala [extracellular space]. PBP substrate translocator, no gene assigned.
- Ethanolamine → Acetaldehyde + Ammonium in the cytosol. Ethanolamine ammonia-lyase (EC 4.3.1.7), no gene assigned.
- ATP [cytosol] + CoA [cytosol] + Decanoate (n-C10:0) [periplasm] + H+ [periplasm] → AMP [cytosol] + Decanoyl-CoA (n-C10:0CoA) [cytosol] + H+ [cytosol] + Diphosphate [cytosol]. Fatty-acid-CoA ligase (decanoate transport via vectoral Co-A coupling), encoded by WP_091449949.1 or WP_091451567.1 or WP_091452774.1 or WP_091452901.1 or WP_091453794.1.
- Decanoyl-CoA (n-C10:0CoA) + H2O → CoA + Decanoate (n-C10:0) + H+ in the cytosol. Fatty-acid-CoA thioesterase (decanoate) (EC 3.1.2.2), encoded by WP_091448182.1.
- ATP [cytosol] + CoA [cytosol] + Dodecanoate (n-C12:0) [periplasm] + H+ [periplasm] → AMP [cytosol] + Dodecanoyl-CoA (n-C12:0CoA) [cytosol] + H+ [cytosol] + Diphosphate [cytosol]. Fatty-acid-CoA ligase (dodecanoate transport via vectoral Co-A coupling), encoded by WP_091449949.1 or WP_091451567.1 or WP_091452774.1 or WP_091452901.1 or WP_091453794.1.
- Dodecanoyl-CoA (n-C12:0CoA) + H2O → CoA + Dodecanoate (n-C12:0) + H+ in the cytosol. Fatty-acid-CoA thioesterase (dodecanoate) (EC 3.1.2.2), encoded by WP_091448182.1.
- ATP [cytosol] + CoA [cytosol] + H+ [periplasm] + Tetradecanoate (n-C14:0) [periplasm] → AMP [cytosol] + H+ [cytosol] + Diphosphate [cytosol] + Tetradecanoyl-CoA (n-C14:0CoA) [cytosol]. Fatty-acid-CoA ligase (tetradecanoate transport via vectoral Co-A coupling), encoded by WP_091449949.1 or WP_091451567.1 or WP_091452774.1 or WP_091452901.1 or WP_091453794.1.
- H2O + Tetradecanoyl-CoA (n-C14:0CoA) → CoA + H+ + Tetradecanoate (n-C14:0) in the cytosol. Fatty-acid-CoA thioesterase (tetradecanoate) (EC 3.1.2.2), encoded by WP_091448182.1 or WP_091454687.1.
- ATP [cytosol] + CoA [cytosol] + H+ [periplasm] + Tetradecenoate (n-C14:1) [periplasm] → AMP [cytosol] + H+ [cytosol] + Diphosphate [cytosol] + Tetradecenoyl-CoA (n-C14:1CoA) [cytosol]. Fatty-acid-CoA ligase (tetradecenoate transport via vectoral Co-A coupling), encoded by WP_091449949.1 or WP_091451567.1 or WP_091452774.1 or WP_091452901.1 or WP_091453794.1.
- H2O + Tetradecenoyl-CoA (n-C14:1CoA) → CoA + H+ + Tetradecenoate (n-C14:1) in the cytosol. Fatty-acid-CoA thioesterase (tetradecenoate), encoded by WP_091448182.1.
- ATP [cytosol] + CoA [cytosol] + H+ [periplasm] + Hexadecanoate (n-C16:0) [periplasm] → AMP [cytosol] + H+ [cytosol] + Palmitoyl-CoA (n-C16:0CoA) [cytosol] + Diphosphate [cytosol]. Fatty-acid-CoA ligase (hexadecanoate transport via vectoral Co-A coupling), encoded by WP_091449949.1 or WP_091451567.1 or WP_091452774.1 or WP_091452901.1 or WP_091453794.1.
- H2O + Palmitoyl-CoA (n-C16:0CoA) → CoA + H+ + Hexadecanoate (n-C16:0) in the cytosol. Fatty-acid-CoA thioesterase (hexadecanoate) (EC 3.1.2.22), encoded by WP_091448182.1 or WP_091454687.1.
- ATP [cytosol] + CoA [cytosol] + H+ [periplasm] + Hexadecenoate (n-C16:1) [periplasm] → AMP [cytosol] + H+ [cytosol] + Hexadecenoyl-CoA (n-C16:1CoA) [cytosol] + Diphosphate [cytosol]. Fatty-acid-CoA ligase (hexadecenoate transport via vectoral Co-A coupling), encoded by WP_091449949.1 or WP_091451567.1 or WP_091452774.1 or WP_091452901.1 or WP_091453794.1.
- H2O + Hexadecenoyl-CoA (n-C16:1CoA) → CoA + H+ + Hexadecenoate (n-C16:1) in the cytosol. Fatty-acid-CoA thioesterase (hexadecenoate), encoded by WP_091448182.1 or WP_091454687.1.
- ATP [cytosol] + CoA [cytosol] + H+ [periplasm] + Octadecanoate (n-C18:0) [periplasm] → AMP [cytosol] + H+ [cytosol] + Diphosphate [cytosol] + Stearoyl-CoA (n-C18:0CoA) [cytosol]. Fatty-acid-CoA ligase (octadecanoate transport via vectoral Co-A coupling), encoded by WP_091449949.1 or WP_091451567.1 or WP_091452774.1 or WP_091452901.1 or WP_091453794.1.
- H2O + Stearoyl-CoA (n-C18:0CoA) → CoA + H+ + Octadecanoate (n-C18:0) in the cytosol. Fatty-acid-CoA thioesterase (octadecanoate) (EC 3.1.2.2), encoded by WP_091448182.1.
- ATP [cytosol] + CoA [cytosol] + H+ [periplasm] + Octadecenoate (n-C18:1) [periplasm] → AMP [cytosol] + H+ [cytosol] + Octadecenoyl-CoA (n-C18:1CoA) [cytosol] + Diphosphate [cytosol]. Fatty-acid-CoA ligase (octadecenoate transport via vectoral Co-A coupling), encoded by WP_091449949.1 or WP_091451567.1 or WP_091452774.1 or WP_091452901.1 or WP_091453794.1.
- H2O + Octadecenoyl-CoA (n-C18:1CoA) → CoA + H+ + Octadecenoate (n-C18:1) in the cytosol. Fatty-acid-CoA thioesterase (octadecenoate), encoded by WP_091448182.1.
- ATP [cytosol] + CoA [cytosol] + H+ [periplasm] + Hexanoate (n-C6:0) [periplasm] → AMP [cytosol] + H+ [cytosol] + Hexanoyl-CoA (n-C6:0CoA) [cytosol] + Diphosphate [cytosol]. Fatty-acid-CoA ligase (hexanoate transport via vectoral Co-A coupling), encoded by WP_091449949.1 or WP_091451567.1 or WP_091452774.1 or WP_091452901.1 or WP_091453794.1.
- H2O + Hexanoyl-CoA (n-C6:0CoA) → CoA + H+ + Hexanoate (n-C6:0) in the cytosol. Fatty-acid-CoA thioesterase (hexanoate), encoded by WP_091448182.1.
- ATP [cytosol] + CoA [cytosol] + H+ [periplasm] + Octanoate (n-C8:0) [periplasm] → AMP [cytosol] + H+ [cytosol] + Octanoyl-CoA (n-C8:0CoA) [cytosol] + Diphosphate [cytosol]. Fatty-acid-CoA ligase (octanoate transport via vectoral Co-A coupling), encoded by WP_091449949.1 or WP_091451567.1 or WP_091452774.1 or WP_091452901.1 or WP_091453794.1.
- H2O + Octanoyl-CoA (n-C8:0CoA) → CoA + H+ + Octanoate (n-C8:0) in the cytosol. Fatty-acid-CoA thioesterase (octanoate), encoded by WP_091448182.1.
- Acetyl-CoA + D-Glucosamine 1-phosphate → N-Acetyl-D-glucosamine 1-phosphate + CoA + H+ in the cytosol. Glucosamine-1-phosphate N-acetyltransferase (EC 2.3.1.157), encoded by WP_091450807.1.
- N-Acetyl-D-glucosamine 1-phosphate + H+ + UTP → Diphosphate + UDP-N-acetyl-D-glucosamine in the cytosol. UDP-N-acetylglucosamine diphosphorylase (EC 2.7.7.23), encoded by WP_091450807.1.
- Phosphoenolpyruvate + UDP-N-acetyl-D-glucosamine → Phosphate + UDP-N-acetyl-3-O-(1-carboxyvinyl)-D-glucosamine in the cytosol. UDP-N-acetylglucosamine 1-carboxyvinyltransferase (EC 2.5.1.7), encoded by WP_091449297.1.
- H+ + NADPH + UDP-N-acetyl-3-O-(1-carboxyvinyl)-D-glucosamine → NADP+ + UDP-N-acetylmuramate in the cytosol. UDP-N-acetylenolpyruvoylglucosamine reductase (EC 1.3.1.98), encoded by WP_091450433.1.
- L-Alanine + ATP + UDP-N-acetylmuramate → ADP + H+ + Phosphate + UDP-N-acetylmuramoyl-L-alanine in the cytosol. UDP-N-acetylmuramoyl-L-alanine synthetase (EC 6.3.2.8), encoded by WP_091448289.1.
- ATP + D-Glutamate + UDP-N-acetylmuramoyl-L-alanine → ADP + H+ + Phosphate + UDP-N-acetylmuramoyl-L-alanyl-D-glutamate in the cytosol. UDP-N-acetylmuramoyl-L-alanyl-D-glutamate synthetase (EC 6.3.2.9), encoded by WP_091448797.1.
- Meso-2,6-Diaminoheptanedioate + ATP + UDP-N-acetylmuramoyl-L-alanyl-D-glutamate → ADP + H+ + Phosphate + UDP-N-acetylmuramoyl-L-alanyl-D-gamma-glutamyl-meso-2,6-diaminopimelate in the cytosol. UDP-N-acetylmuramoyl-L-alanyl-D-glutamyl-meso-2,6-diaminopimelate synthetase (EC 6.3.2.13), encoded by WP_091448298.1.
- CTP + D-Glucose 1-phosphate + H+ ⇌ Diphosphate + CDP-glucose in the cytosol. Alpha-D-glucose cytidylyltransferase (EC 2.7.7.33), no gene assigned.
- CDP-glucose → H2O + CDP-4-dehydro-6-deoxy-D-glucose in the cytosol. CDP glucose 4 6 dehydratase (EC 4.2.1.45), no gene assigned.
- H+ + NADH + CDP-4-dehydro-6-deoxy-D-glucose → H2O + NAD+ + CDP-4-dehydro-3-6-dideoxy-D-glucose in the cytosol. CDP 4 dehydro 6 deoxyglucose reductase, no gene assigned.
- H+ + NADH + CDP-4-dehydro-3-6-dideoxy-D-glucose → NAD+ + CDP-abequose in the cytosol. CDP abequose synthase, no gene assigned.
- DTTP + D-Glucose 1-phosphate + H+ → DTDPglucose + Diphosphate in the cytosol. Glucose-1-phosphate thymidylyltransferase (EC 2.7.7.24), encoded by WP_091453984.1.
- DTDPglucose → DTDP-4-dehydro-6-deoxy-D-glucose + H2O in the cytosol. DTDPglucose 4,6-dehydratase (EC 4.2.1.46), encoded by WP_091449828.1 or WP_091452163.1.
- DTDP-4-dehydro-6-deoxy-D-glucose → DTDP-4-dehydro-6-deoxy-L-mannose in the cytosol. DTDP-4-dehydrorhamnose 3,5-epimerase (EC 5.1.3.13), encoded by WP_091452308.1.
- DTDP-4-dehydro-6-deoxy-L-mannose + H+ + NADPH → DTDP-L-rhamnose + NADP+ in the cytosol. DTDP-4-dehydrorhamnose reductase (EC 1.1.1.133), encoded by WP_091452165.1.
- D-Glucose 1-phosphate + H+ + UTP → Diphosphate + UDPglucose in the cytosol. UTP-glucose-1-phosphate uridylyltransferase (irreversible) (EC 2.7.7.9), encoded by WP_091453056.1.
- D-Fructose 6-phosphate + L-Glutamine → D-Glucosamine 6-phosphate + L-Glutamate in the cytosol. Glutamine-fructose-6-phosphate transaminase (EC 2.6.1.16), encoded by WP_091447292.1 or WP_091447855.1 or WP_091452617.1 or WP_091454240.1 or WP_091456560.1.
- D-Glucosamine 1-phosphate ⇌ D-Glucosamine 6-phosphate in the cytosol. Phosphoglucosamine mutase (EC 5.4.2.10), no gene assigned.
- D-Glutamate ⇌ L-Glutamate in the cytosol. Glutamate racemase (EC 5.1.1.3), encoded by WP_091455935.1.
- GDP + H+ + D-Mannose 1-phosphate → GDP-D-mannose + Phosphate in the cytosol. Mannose-1-phosphate guanylyltransferase (GDP) (EC 2.7.7.22), encoded by WP_091452181.1.
- H2O + 1D-myo-Inositol 1-phosphate → Myo-Inositol + Phosphate in the cytosol. Myo-inositol 1-phosphatase (EC 3.1.3.25), encoded by WP_091449270.1 or WP_091452389.1 or WP_091453552.1 or WP_091453905.1.
- Acetyl-CoA + Undecaprenyl diphosphate galactose-rhamnose-mannose-abequose → CoA + Undecaprenyl diphosphate galactose-rhamnose-mannose-abequose-acetyl in the cytosol. O-antigen Acetyl-Transferase, no gene assigned.
- H2O + Undecaprenyl diphosphate → H+ + Phosphate + Undecaprenyl phosphate in the cytosol. Undecaprenyl-diphosphatase, encoded by WP_091446797.1.